Iron-sulfur cluster biosynthesis in Geosporobacter subterraneus DSM 17957

Class: Cofactor biosynthesis. Proteins placed by automatic annotation (unreviewed entries).

Member: cysteine desulfurase (EC 2.8.1.7). Genes: iscS (SAMN02745975_00072, A0A1M6BVD5)
  (sulfur carrier)-H + L-cysteine = (sulfur carrier)-SH + L-alanine [RHEA:43892]
